Photosynthesis > photophosphorylation > photosystem I > LHC-I complex > component LHCa6
Magnolia biondii, MapMan bin assignment (PLAZA 5.0)

Identifier: 1.1.4.1.6
Parent bin: Photosynthesis > photophosphorylation > photosystem I > LHC-I complex

Genes assigned to this bin (1):
- MBI19_g05286_MAGBIO
